Fatty acid beta-oxidation in Flavisphingopyxis soli

Class: Lipid metabolism. Proteins placed by automatic annotation (unreviewed entries).

Member: 3-hydroxyacyl-CoA dehydrogenase (EC 1.1.1.35). Genes: FSZ31_01835 (A0A5C6UKS0)
  a (3S)-3-hydroxyacyl-CoA + NAD(+) = a 3-oxoacyl-CoA + NADH + H(+) [RHEA:22432]
Other members. Genes: FSZ31_03540 (A0A5C6UMN6)
